Organism: Rattus norvegicus (translated from human by orthology)

Regulation collected from pathway and interaction resources:
- A0A0G2JSI8 regulates transcription of [this gene product] [HTRIdb; PMID 20610535]
- Binding partners, no direction known: A6HH60 [Lit-BM-17, SPIKE; PMID 17043677, 27173435, 17145710]; App [HINT, InnateDB; PMID 21244100, 21832049]; Disc1 [HINT, HPRD, IntAct, Lit-BM-17, SPIKE; PMID 12812986, 17043677, 31413325, 17145710]; Il13ra1 [HPRD, InnateDB; PMID 12935900]; Traf3 [HPRD, IntAct, Lit-BM-17, SPIKE; PMID 10791955, 22079989]

Target: Ift54
Identifier: A0A0G2JWM5